Phenylalanine metabolism in Gardnerella sp. DNF01162
Subsystem of 1973155.3 (emmamglass/bacterialvaginosis_interactions), a genome-scale metabolic model of Gardnerella sp. DNF01162. It holds 8 reactions and 11 genes.
The model file names no subsystems; reactions are grouped by the subsystem or pathway that their identifiers have in BiGG, VMH, KEGG or MetaCyc, so a group may be only a fragment of its pathway.
Gene identifiers with a prefix, such as pmf:P9303_17651, appear to be sequence matches in KEGG and can belong to other species.

reaction | equation | compartment | EC | gene rule | PMID
rxn01004_c: Phenylpyruvate keto-enol-isomerase | Phenylpyruvate ⇌ enol-Phenylpyruvate | cytosol | 5.3.2.1 | pmf:P9303_17651 | -
rxn01037_c: N-Benzoylglycine amidohydrolase | Hippurate + H2O ⇌ Benzoate + Glycine | cytosol | 3.5.1.32 | paf:PAM18_2040 | -
rxn04598_c: trans-Cinnamate,NADH:oxygen oxidoreductase (2,3-hydroxylating) | (E)-Cinnamate + NADH + O2 + H+ → cis-3-(3-Carboxyethenyl)-3,5-cyclohexadiene-1,2-diol + NAD | cytosol | 1.14.12.19 | soh:D1869_14870 | -
rxn04597_c: 3-phenylpropanoate,NADH:oxygen oxidoreductase (2,3-hydroxylating) | Phenylpropanoate + NADH + O2 + H+ → cis-3-(3-carboxyethyl)-3,5-cyclohexadiene-1,2-diol + NAD | cytosol | 1.14.12.19 | soh:D1869_14870 | -
rxn32711_c: Acetaldehyde Dehydrogenase (Acetylating) | NAD + CoA + Acetaldehyde ⇌ NADH + Acetyl-CoA + H+ | cytosol | 1.2.1.10 | gva:HMPREF0424_0254 | -
rxn32389_c: 2-phenylacetamide amidohydrolase | 2-Phenylacetamide + H2O + H+ ⇌ NH3 + PACT | cytosol | 3.5.1.4 | vei:Veis_0353 or lagg:B0E33_10030 | -
rxn30045_c: Phenylacetate-Coa Ligase | PACT + ATP + CoA → Phenylacetyl-CoA + PPi + AMP + 2 H+ | cytosol | 6.2.1.30 | dov:DSCO28_35770 or dba:Dbac_1405 or dwd:DSCW_47150 | -
rxn38254_c: Phenylalanine Transaminase | L-Glutamate + Phenylpyruvate ⇌ 2-Oxoglutarate + L-Phenylalanine | cytosol | 2.6.1.1, 2.6.1.5, 2.6.1.57 | gva:HMPREF0424_1220 or gva:HMPREF0424_0235 | -

Genes: pmf:P9303_17651, paf:PAM18_2040, dov:DSCO28_35770, dba:Dbac_1405, dwd:DSCW_47150, soh:D1869_14870, gva:HMPREF0424_0254, vei:Veis_0353, lagg:B0E33_10030, gva:HMPREF0424_1220, gva:HMPREF0424_0235